Organism: Bifidobacterium adolescentis ATCC 15703. Proteins placed by automatic annotation (unreviewed entries).

Sub-pathway: L-homoserine from L-aspartate
Step 1 of 3: aspartate kinase (EC 2.7.2.4). Genes: askA (BAD_0139, A0ZZN7), askB (BAD_0140, A0ZZN8)
  L-aspartate + ATP = 4-phospho-L-aspartate + ADP [RHEA:23776]
Step 3 of 3: homoserine dehydrogenase (EC 1.1.1.3). Genes: thrA (BAD_1416, A1A3B4)
  L-homoserine + NAD(+) = L-aspartate 4-semialdehyde + NADH + H(+) [RHEA:15757]
  L-homoserine + NADP(+) = L-aspartate 4-semialdehyde + NADPH + H(+) [RHEA:15761]

Pathway: L-methionine biosynthesis via de novo pathway (amino-acid biosynthesis) in Bifidobacterium adolescentis ATCC 15703.
